TRNA-queuosine biosynthesis in Bordetella genomosp. 9

Class: tRNA modification. Proteins placed by automatic annotation (unreviewed entries).

Member: preQ1 synthase (EC 1.7.1.13). Genes: queF (CAL13_14320, A0A1W6Z5V1), queF (CAL26_08435, A0A261REL2)
  7-aminomethyl-7-carbaguanine + 2 NADP(+) = 7-cyano-7-carbaguanine + 2 NADPH + 3 H(+) [RHEA:13409]
Member: tRNA-guanosine(34) preQ1 transglycosylase (EC 2.4.2.29). Genes: tgt (CAL13_17305, A0A1W6Z336), tgt (CAL26_04070, A0A261RNA5)
  7-aminomethyl-7-carbaguanine + guanosine(34) in tRNA = 7-aminomethyl-7-carbaguanosine(34) in tRNA + guanine [RHEA:24104]
Member: S-adenosylmethionine:tRNA ribosyltransferase-isomerase (EC 2.4.99.17). Genes: queA (CAL13_17300, A0A1W6Z5Y1), queA (CAL26_04075, A0A261RPI3)
  7-aminomethyl-7-carbaguanosine(34) in tRNA + S-adenosyl-L-methionine = epoxyqueuosine(34) in tRNA + adenine + L-methionine + 2 H(+) [RHEA:32155]
Member: epoxyqueuosine reductase (EC 1.17.99.6). Genes: queH (CAL13_14180, A0A1W6Z7F8), queH (CAL26_08580, A0A261RFT3)
  epoxyqueuosine(34) in tRNA + AH2 = queuosine(34) in tRNA + A + H2O [RHEA:32159]
